Phenylalanine metabolism in Bacillus altitudinis 41KF2b
Subsystem of AGORA2 Bacillus altitudinis 41KF2b, a genome-scale metabolic model of Bacillus altitudinis 41KF2b, version 2.01. It holds 11 reactions and 13 genes.

- D-Erythrose 4-phosphate + Water + Phosphoenolpyruvate → 2-Dehydro-3-deoxy-D-arabino-heptonate 7-phosphate + hydrogenphosphate in the cytosol. 3-deoxy-D-arabino-heptulosonate 7-phosphate synthetase (EC 4.1.2.15), encoded by g.239788.CDS.960 and unknown genes.
- 2-Dehydro-3-deoxy-D-arabino-heptonate 7-phosphate → 3-Dehydroquinate + hydrogenphosphate in the cytosol. 3-dehydroquinate synthase (EC 4.2.3.4), encoded by g.239788.CDS.2671.
- 3-Dehydroquinate → 3-Dehydroshikimate + Water in the cytosol. 3-dehydroquinate dehydratase, irreversible (EC 4.2.1.10), encoded by g.239788.CDS.2520 or g.239788.CDS.2921.
- 3-Dehydroshikimate + proton + Nicotinamide adenine dinucleotide phosphate - reduced ⇌ Nicotinamide adenine dinucleotide phosphate + Shikimate in the cytosol. shikimate dehydrogenase (EC 1.1.1.25), encoded by g.239788.CDS.2553 or (g.239788.CDS.3493 or g.239788.CDS.3633).
- ATP + Shikimate → ADP + proton + Shikimate 5-phosphate in the cytosol. shikimate kinase (EC 2.7.1.71), encoded by g.239788.CDS.2763.
- Phosphoenolpyruvate + Shikimate 5-phosphate ⇌ 5-O-(1-Carboxyvinyl)-3-phosphoshikimate + hydrogenphosphate in the cytosol. 3-phosphoshikimate 1-carboxyvinyltransferase (EC 2.5.1.19), encoded by g.239788.CDS.2387.
- 5-O-(1-Carboxyvinyl)-3-phosphoshikimate → chorismate + hydrogenphosphate in the cytosol. chorismate synthase (EC 4.2.3.5), encoded by g.239788.CDS.2338.
- chorismate → Prephenate in the cytosol. chorismate mutase (EC 5.4.99.5), encoded by g.239788.CDS.2220.
- L-Arogenate + Oxaloacetate ⇌ L-aspartate + Prephenate in the cytosol. L-arogenate:2-oxoglutarate aminotransferase (EC 2.6.1.57), encoded by g.239788.CDS.2878.
- proton + Prephenate → Carbon dioxide + Water + keto-phenylpyruvate in the cytosol. prephenate dehydratase (EC 4.2.1.51), encoded by g.239788.CDS.1088.
- 2-Oxoglutarate + L-phenylalanine ⇌ L-glutamate + keto-phenylpyruvate in the cytosol. Phenylalanine Transaminase (EC 2.6.1.1, 2.6.1.42, 2.6.1.5, 2.6.1.57, 2.6.1.58, 2.6.1.9), encoded by g.239788.CDS.2878 and g.239788.CDS.2878.